Phospholipid metabolism in Novosphingobium nitrogenifigens DSM 19370

Class: Lipid metabolism. Proteins placed by automatic annotation (unreviewed entries).

Member: acyl phosphate:glycerol-3-phosphate acyltransferase (EC 2.3.1.275). Genes: plsY (Y88_0586, F1ZA62)
  an acyl phosphate + sn-glycerol 3-phosphate = a 1-acyl-sn-glycero-3-phosphate + phosphate [RHEA:34075]
Member: phosphate acyltransferase (EC 2.3.1.274). Genes: plsX (Y88_1040, F1Z8P7)
  a fatty acyl-[ACP] + phosphate = an acyl phosphate + holo-[ACP] [RHEA:42292]
